Pathway: Valine, leucine and isoleucine biosynthesis - Flavobacterium branchiophilum
KEGG pathway fbr00290
Organism: Flavobacterium branchiophilum (Prokaryotes > Bacteria > Bacteroidota > Flavobacterium)
The steps and any description are KEGG's general ones. This genome's genes are matched to them by orthology.
Only part of this genome's gene assignments is listed here.
Class: Metabolism > Amino acid metabolism

[Valine/isoleucine biosynthesis, pyruvate => valine / 2-oxobutanoate => isoleucine (module M00019, complete in this genome)]
1. Pyruvate => (S)-2-Acetolactate. (S)-2-Acetolactate + CO2 <=> 2 Pyruvate (R00226, EC 2.2.1.6). Catalysed by acetolactate synthase I/II/III large subunit: ilvB (FBFL15_0832); acetolactate synthase I/III small subunit: ilvH (FBFL15_0831).
2. (S)-2-Acetolactate <=> 3-Hydroxy-3-methyl-2-oxobutanoic acid (R05071, EC 1.1.1.86). Catalysed by ketol-acid reductoisomerase: ilvC (FBFL15_1346).
3. 3-Hydroxy-3-methyl-2-oxobutanoic acid <=> (R)-2,3-Dihydroxy-3-methylbutanoate. (R)-2,3-Dihydroxy-3-methylbutanoate + NADP+ <=> 3-Hydroxy-3-methyl-2-oxobutanoic acid + NADPH + H+ (R04440, EC 1.1.1.86). Catalysed by ketol-acid reductoisomerase: ilvC.
* Alternative to steps 2-3: (S)-2-Acetolactate => (R)-2,3-Dihydroxy-3-methylbutanoate. (R)-2,3-Dihydroxy-3-methylbutanoate + NADP+ <=> (S)-2-Acetolactate + NADPH + H+ (R04439, EC 1.1.1.86). Catalysed by ketol-acid reductoisomerase: ilvC.
4. (R)-2,3-Dihydroxy-3-methylbutanoate => 3-Methyl-2-oxobutanoic acid. (R)-2,3-Dihydroxy-3-methylbutanoate <=> 3-Methyl-2-oxobutanoic acid + H2O (R04441, EC 4.2.1.9). Catalysed by dihydroxy-acid dehydratase: ilvD (FBFL15_0833).
5. 3-Methyl-2-oxobutanoic acid => L-Valine. L-Valine + 2-Oxoglutarate <=> 3-Methyl-2-oxobutanoic acid + L-Glutamate (R01214, EC 2.6.1.42). Catalysed by branched-chain amino acid aminotransferase: FBFL15_1499, FBFL15_2271.
6. New starting compound: 2-Oxobutanoate => (S)-2-Aceto-2-hydroxybutanoate. Pyruvate + 2-Oxobutanoate <=> (S)-2-Aceto-2-hydroxybutanoate + CO2 (R08648, EC 2.2.1.6). Catalysed by acetolactate synthase I/II/III large subunit: ilvB; acetolactate synthase I/III small subunit: ilvH.
7. (S)-2-Aceto-2-hydroxybutanoate <=> (R)-3-Hydroxy-3-methyl-2-oxopentanoate (R05069, EC 1.1.1.86). Catalysed by ketol-acid reductoisomerase: ilvC.
8. (R)-3-Hydroxy-3-methyl-2-oxopentanoate <=> (R)-2,3-Dihydroxy-3-methylpentanoate. (R)-2,3-Dihydroxy-3-methylpentanoate + NADP+ <=> (R)-3-Hydroxy-3-methyl-2-oxopentanoate + NADPH + H+ (R05068, EC 1.1.1.86). Catalysed by ketol-acid reductoisomerase: ilvC.
9. (R)-2,3-Dihydroxy-3-methylpentanoate => (S)-3-Methyl-2-oxopentanoic acid. (R)-2,3-Dihydroxy-3-methylpentanoate <=> (S)-3-Methyl-2-oxopentanoic acid + H2O (R05070, EC 4.2.1.9). Catalysed by dihydroxy-acid dehydratase: ilvD.
10. (S)-3-Methyl-2-oxopentanoic acid => L-Isoleucine. L-Isoleucine + 2-Oxoglutarate <=> (S)-3-Methyl-2-oxopentanoic acid + L-Glutamate (R02199, EC 2.6.1.42). Catalysed by branched-chain amino acid aminotransferase: FBFL15_1499, FBFL15_2271.

[Leucine biosynthesis, 2-oxoisovalerate => 2-oxoisocaproate (module M00432, complete in this genome)]
1. 3-Methyl-2-oxobutanoic acid + Acetyl-CoA => alpha-Isopropylmalate. alpha-Isopropylmalate + CoA <=> Acetyl-CoA + 3-Methyl-2-oxobutanoic acid + H2O (R01213, EC 2.3.3.13). Catalysed by 2-isopropylmalate synthase: leuA (FBFL15_2591).
2. alpha-Isopropylmalate <=> (2R,3S)-3-Isopropylmalate. alpha-Isopropylmalate <=> 2-Isopropylmaleate + H2O (R03968, EC 4.2.1.33). Catalysed by 3-isopropylmalate/(R)-2-methylmalate dehydratase large subunit: leuC (FBFL15_2592); 3-isopropylmalate/(R)-2-methylmalate dehydratase small subunit: leuD (FBFL15_2593). Then: (2R,3S)-3-Isopropylmalate <=> 2-Isopropylmaleate + H2O (R04001, EC 4.2.1.33). Catalysed by 3-isopropylmalate/(R)-2-methylmalate dehydratase large subunit: leuC; 3-isopropylmalate/(R)-2-methylmalate dehydratase small subunit: leuD.
3. (2R,3S)-3-Isopropylmalate => 4-Methyl-2-oxopentanoate. (2R,3S)-3-Isopropylmalate + NAD+ <=> (2S)-2-Isopropyl-3-oxosuccinate + NADH + H+ (R04426, EC 1.1.1.85). Catalysed by 3-isopropylmalate dehydrogenase: leuB (FBFL15_2594). Then: 4-Methyl-2-oxopentanoate + CO2 <=> (2S)-2-Isopropyl-3-oxosuccinate (R01652). Non-enzymatic.

[Isoleucine biosynthesis, pyruvate => 2-oxobutanoate (module M00535, partly present)]
1. Pyruvate => (R)-2-Methylmalate. Reaction R07399.
2. (R)-2-Methylmalate => 2-Methylmaleate. (R)-2-Methylmalate <=> 2-Methylmaleate + H2O (R03896, EC 4.2.1.35). Catalysed by 3-isopropylmalate/(R)-2-methylmalate dehydratase large subunit: leuC; 3-isopropylmalate/(R)-2-methylmalate dehydratase small subunit: leuD.
3. 2-Methylmaleate => D-erythro-3-Methylmalate. 2-Methylmaleate + H2O <=> D-erythro-3-Methylmalate (R03898, EC 4.2.1.35). Catalysed by 3-isopropylmalate/(R)-2-methylmalate dehydratase large subunit: leuC; 3-isopropylmalate/(R)-2-methylmalate dehydratase small subunit: leuD.
4. D-erythro-3-Methylmalate => 2-Oxobutanoate. 2-Oxobutanoate + CO2 + NADH + H+ <=> D-erythro-3-Methylmalate + NAD+ (R00994, EC 1.1.1.85). Catalysed by 3-isopropylmalate dehydrogenase: leuB.

[Further reactions]
* L-Threonine => 2-Oxobutanoate. L-Threonine <=> 2-Oxobutanoate + Ammonia (R00996, EC 4.3.1.19). Catalysed by threonine dehydratase: ilvA (FBFL15_0830).
* L-Leucine <=> 4-Methyl-2-oxopentanoate. L-Leucine + 2-Oxoglutarate <=> 4-Methyl-2-oxopentanoate + L-Glutamate (R01090, EC 2.6.1.42). Catalysed by branched-chain amino acid aminotransferase: FBFL15_1499, FBFL15_2271.

[Modules complete in this genome]
* Valine/isoleucine biosynthesis, pyruvate => valine / 2-oxobutanoate => isoleucine (M00019)
* Isoleucine biosynthesis, threonine => 2-oxobutanoate => isoleucine (M00570)
* Leucine biosynthesis, 2-oxoisovalerate => 2-oxoisocaproate (M00432)
